Path2Models BMID000000142142: Lysine biosynthesis
Organism: Polaribacter sp. MED152
13 reactions and 11 genes.
The model assigns no subsystems; reactions are grouped by the KEGG pathway of their KEGG reaction, so a group may be only a fragment of its pathway. Arrows are two-way because the pipeline did not curate directions.

1. ATP:L-aspartate 4-phosphotransferase (MNXR861_i), EC 2.7.2.4
   ATP + L-aspartate(1-) <=> 4-phosphonato-L-aspartic acid(2-) + ADP  (intracellular)
   Genes: MED152_07765 or MED152_10190

2. L-Aspartate-4-semialdehyde:NADP+ oxidoreductase (phosphorylating) (MNXR832_i), EC 1.2.1.11
   H(+) + 4-phosphonato-L-aspartic acid(2-) + NADPH <=> L-aspartate 4-semialdehyde + NADP(+) + phosphate  (intracellular)
   Genes: MED152_10410

3. L-Homoserine:NAD+ oxidoreductase (MNXR3044_i), EC 1.1.1.3
   H(+) + NADH(2-) + L-aspartate 4-semialdehyde <=> L-homoserine zwitterion + NAD(+)  (intracellular)
   Genes: MED152_10190

4. L-homoserine:NADP+ oxidoreductase (MNXR3045_i), EC 1.1.1.3
   H(+) + L-aspartate 4-semialdehyde + NADPH <=> L-homoserine zwitterion + NADP(+)  (intracellular)
   Genes: MED152_10190

5. 2,3,4,5-Tetrahydrodipicolinate:NADP+ oxidoreductase (MNXR1556_i), EC 1.3.1.26
   H(+) + NADPH + (S)-2,3-dihydrodipicolinate <=> (S)-2,3,4,5-tetrahydrodipicolinate(2-) + NADP(+)  (intracellular)
   Genes: MED152_04960

6. 2,3,4,5-Tetrahydrodipicolinate:NAD+ oxidoreductase (MNXR15595_i), EC 1.3.1.26
   H(+) + NADH(2-) + (S)-2,3-dihydrodipicolinate <=> (S)-2,3,4,5-tetrahydrodipicolinate(2-) + NAD(+)  (intracellular)
   Genes: MED152_04960

7. Succinyl-CoA:2,3,4,5-tetrahydropyridine-2,6-dicarboxylate N-succinyltransferase (MNXR5036_i), EC 2.3.1.117
   H2O + (S)-2,3,4,5-tetrahydrodipicolinate(2-) + succinyl-CoA(5-) <=> CoA + L-2-succinylamino-6-oxoheptanedioate(3-)  (intracellular)
   Genes: MED152_04090

8. L-aspartate-4-semialdehyde hydro-lyase [adding pyruvate and cyclizing; (2S,4S)-4-hydroxy-2,3,4,5-tetrahydrodipicolinate-forming] (MNXR61396_i), EC 4.3.3.-, 4.3.3.7
   pyruvate + L-aspartate 4-semialdehyde <=> H(+) + H2O + (4S)-4-hydroxy-2,3,4,5-tetrahydro-(2S)-dipicolinate  (intracellular)
   Genes: MED152_13234

9. UDP-N-acetylmuramoyl-L-alanyl-D-glutamyl-meso-2,6-diaminoheptanedioate:D-alanyl-D-alanine ligase(ADP-forming) (MNXR5251_i), EC 6.3.2.10, 6.3.2.15
   H(+) + UDP-N-acetylmuramoyl-L-alanyl-D-glutamyl-6-carboxy-L-lysyl-D-alanyl-D-alanine + ADP + phosphate <=> UDP-N-acetylmuramoyl-L-alanyl-D-gamma-glutamyl-meso-2,6-diaminoheptanedioate(4-) + ATP + D-alanyl-D-alanine  (intracellular)
   Genes: MED152_05570

10. UDP-N-acetylmuramoyl-L-alanyl-D-glutamate:(L)-meso-2,6-diaminoheptanedioate gamma-ligase (ADP-forming) (MNXR5186_i), EC 6.3.2.13
   H(+) + UDP-N-acetylmuramoyl-L-alanyl-D-gamma-glutamyl-meso-2,6-diaminoheptanedioate(4-) + ADP + phosphate <=> ATP + meso-2,6-diaminopimelic acid dizwitterion + UDP-N-acetylmuramoyl-L-alanyl-D-glutamate(4-)  (intracellular)
   Genes: MED152_06465

11. LL-2,6-Diaminoheptanedioate 2-epimerase (MNXR1432_i), EC 5.1.1.7
   (2S,6S)-2,6-diaminopimelic acid dizwitterion <=> meso-2,6-diaminopimelic acid dizwitterion  (intracellular)
   Genes: MED152_13434

12. meso-2,6-diaminoheptanedioate carboxy-lyase (L-lysine-forming) (MNXR1430_i), EC 4.1.1.20
   H(+) + meso-2,6-diaminopimelic acid dizwitterion <=> CO(2) + L-lysinium(1+)  (intracellular)
   Genes: MED152_01580

13. 2-Hydroxybutane-1,2,4-tricarboxylate hydro-lyase (MNXR3441_i), EC 4.2.1.114, 4.2.1.36, 4.2.1.79
   H2O + but-1-ene-1,2,4-tricarboxylate <=> (2R)-homocitrate  (intracellular)
   Genes: MED152_01645